Wybutosine-tRNA(Phe) biosynthesis in Capronia epimyces CBS 606.96

Class: tRNA modification. Proteins placed by automatic annotation (unreviewed entries).

Member: tRNA 4-demethylwyosine synthase (AdoMet-dependent) (EC 4.1.3.44). Genes: A1O3_05194 (W9Y4F3)
  N(1)-methylguanosine(37) in tRNA(Phe) + pyruvate + S-adenosyl-L-methionine = 4-demethylwyosine(37) in tRNA(Phe) + 5'-deoxyadenosine + L-methionine + CO2 + H2O [RHEA:36347]
Member: tRNA(Phe) [7-(3-amino-3-carboxypropyl)wyosine(37)-O]-methyltransferase (EC 2.1.1.290); tRNA(Phe) {7-[3-amino-3-(methoxycarbonyl)propyl]wyosine(37)-N}-methoxycarbonyltransferase (EC 2.3.1.231). Genes: A1O3_05055 (W9XW01), A1O3_02076 (W9Y843)
  7-[(3S)-3-amino-3-carboxypropyl]wyosine(37) in tRNA(Phe) + S-adenosyl-L-methionine = 7-[(3S)-(3-amino-3-methoxycarbonyl)propyl]wyosine(37) in tRNA(Phe) + S-adenosyl-L-homocysteine [RHEA:36903]
  7-[(3S)-(3-amino-3-methoxycarbonyl)propyl]wyosine(37) in tRNA(Phe) + S-adenosyl-L-methionine + CO2 = wybutosine(37) in tRNA(Phe) + S-adenosyl-L-homocysteine + 2 H(+) [RHEA:37119]
